DNA replication in Desulfococcus multivorans DSM 2059

Class: Genetic information processing. Proteins placed by automatic annotation (unreviewed entries).

Member: ribonucleoside-diphosphate reductase (EC 1.17.4.1). Genes: dsmv_3251 (S7ULE5)
  a 2'-deoxyribonucleoside 5'-diphosphate + [thioredoxin]-disulfide + H2O = a ribonucleoside 5'-diphosphate + [thioredoxin]-dithiol [RHEA:23252]
